One subsystem of EMBL GEMs Streptomyces prasinopilosus NRRL B 2711, a genome-scale metabolic model of Streptomyces prasinopilosus NRRL B 2711: 13 reactions and 11 genes.
The model file names no subsystems; reactions are grouped by the subsystem or pathway that their identifiers have in BiGG, VMH, KEGG or MetaCyc, so a group may be only a fragment of its pathway.

- Glycolaldehyde + H2O + NAD+ → Glycolate + 2 H+ + NADH in the cytosol. Glycolaldehyde dehydrogenase (EC 1.2.1.21), encoded by WP_055572507.1 or WP_055693517.1 or WP_055693541.1.
- ATP + 2 Amino 4 hydroxy 6 hydroxymethyl 7 8 dihydropteridine → AMP + H+ + 2 Amino 4 hydroxy 6 hydroxymethyl 7 8 dihydropteridine diphosphate in the cytosol. 2-amino-4-hydroxy-6-hydroxymethyldihydropteridine diphosphokinase, encoded by WP_055693781.1.
- 4-Aminobenzoate + 2 Amino 4 hydroxy 6 hydroxymethyl 7 8 dihydropteridine diphosphate → Dihydropteroate + Diphosphate in the cytosol. Dihydropteroate synthase (EC 2.5.1.15), encoded by WP_055570691.1 or WP_055695376.1.
- 5,10-Methylenetetrahydrofolate + NADP+ ⇌ 5,10-Methenyltetrahydrofolate + NADPH in the cytosol. Methylenetetrahydrofolate dehydrogenase (NADP) (EC 1.5.1.5), encoded by WP_055694963.1.
- H2O + 5,10-Methenyltetrahydrofolate ⇌ 10-Formyltetrahydrofolate + H+ in the cytosol. Methenyltetrahydrofolate cyclohydrolase (EC 3.5.4.9), encoded by WP_055694963.1.
- 10-Formyltetrahydrofolate + H2O → Formate + H+ + 5,6,7,8-Tetrahydrofolate in the cytosol. Formyltetrahydrofolate deformylase (EC 3.5.1.10), encoded by WP_055574093.1.
- H2O + 5,10-Methenyltetrahydrofolate → 5-Formyltetrahydrofolate + H+ in the cytosol. Tetrahydrofolate aminomethyltransferase (EC 2.1.2.10), encoded by WP_055695639.1.
- 5-Formyltetrahydrofolate + H+ → H2O + 5,10-Methenyltetrahydrofolate in the cytosol. Aminomethyltransferase (EC 2.1.2.10), encoded by WP_079104848.1.
- 5-Formyltetrahydrofolate + ATP → ADP + 5,10-Methenyltetrahydrofolate + Phosphate in the cytosol. 5 formethyltetrahydrofolate cyclo ligase (EC 6.3.3.2), encoded by WP_079104848.1.
- 5,10-Methylenetetrahydrofolate + NAD+ → 5,10-Methenyltetrahydrofolate + NADH in the cytosol. Methylenetetrahydrofolate dehydrogenase  NAD (EC 1.5.1.15), encoded by WP_055694963.1.
- 2 H+ + 5,10-Methylenetetrahydrofolate + NADH → 5-Methyltetrahydrofolate + NAD+ in the cytosol. 5,10-methylenetetrahydrofolate reductase (NADH) (EC 1.5.1.20), encoded by WP_055694971.1.
- H+ + 5,10-Methylenetetrahydrofolate + NADH → 5-Methyltetrahydrofolate + NAD+ in the cytosol. 5,10-methylenetetrahydrofolate reductase (NADH) (EC 1.5.1.20), encoded by WP_055694971.1.
- 2 H+ + 5,10-Methylenetetrahydrofolate + NADPH → 5-Methyltetrahydrofolate + NADP+ in the cytosol. 5 10 methylenetetrahydrofolatereductase  NADPH (EC 1.5.1.20), encoded by WP_055694971.1.

Genes: WP_055570691.1, WP_055695376.1, WP_079104848.1, WP_055574093.1, WP_055572507.1, WP_055693517.1, WP_055693541.1, WP_055693781.1, WP_055694963.1, WP_055694971.1, WP_055695639.1

Subsystem: Folate Metabolism